# Ribosome - Anaerostipes hadrus
KEGG pathway bprl03010
Organism: Anaerostipes hadrus (Prokaryotes > Bacteria > Clostridia > Anaerostipes)
Projected from a reference pathway through KEGG orthologs, so not all of it need apply to this organism.
Class: Genetic Information Processing > Translation

Genes:
CL2_26790: Ribosomal protein S1 [K02945]
CL2_12420: SSU ribosomal protein S2P [K02967]
CL2_06130: SSU ribosomal protein S3P [K02982]
CL2_06340: SSU ribosomal protein S4P [K02986]
CL2_06240: SSU ribosomal protein S5P [K02988]
CL2_18990: SSU ribosomal protein S6P [K02990]
CL2_06210: Ribosomal protein S8 [K02994]
CL2_06060: SSU ribosomal protein S10P [K02946]
CL2_06330: SSU ribosomal protein S11P [K02948]
CL2_21720: SSU ribosomal protein S12P [K02950]
CL2_06320: 30S ribosomal protein S13 [K02952]
CL2_06200: Ribosomal protein S14 [K02954]
CL2_07500: SSU ribosomal protein S15P [K02956]
CL2_00570: SSU ribosomal protein S16P [K02959]
CL2_19010: SSU ribosomal protein S18P [K02963]
CL2_06110: SSU ribosomal protein S19P [K02965]
CL2_12170: SSU ribosomal protein S21P [K02970]
CL2_21580: ribosomal protein L1, bacterial/chloroplast [K02863]
CL2_06100: LSU ribosomal protein L2P [K02886]
CL2_06070: LSU ribosomal protein L3P [K02906]
CL2_06080: LSU ribosomal protein L4P [K02926]
CL2_06220: LSU ribosomal protein L6P [K02933]
CL2_21600: LSU ribosomal protein L12P [K02935]
CL2_19030: LSU ribosomal protein L9P [K02939]
CL2_21590: LSU ribosomal protein L10P [K02864]
CL2_21570: LSU ribosomal protein L11P [K02867]
CL2_06420: LSU ribosomal protein L13P [K02871]
CL2_06170: LSU ribosomal protein L14P [K02874]
CL2_06260: LSU ribosomal protein L15P [K02876]
CL2_06140: LSU ribosomal protein L16P [K02878]
CL2_06360: LSU ribosomal protein L17P [K02879]
CL2_06230: LSU ribosomal protein L18P [K02881]
CL2_30350: ribosomal protein L19, bacterial type [K02884]
CL2_27930: LSU ribosomal protein L20P [K02887]
CL2_10860: LSU ribosomal protein L21P [K02888]
CL2_06120: LSU ribosomal protein L22P [K02890]
CL2_06090: Ribosomal protein L23 [K02892]
CL2_09620: ribosomal protein L25, Ctc-form [K02897]
CL2_10880: LSU ribosomal protein L27P [K02899]
CL2_08060: LSU ribosomal protein L28P [K02902]
CL2_06250: LSU ribosomal protein L30P [K02907]
CL2_27090: LSU ribosomal protein L31P [K02909]
CL2_07920: ribosomal protein L32 [K02911]
CL2_00880: LSU ribosomal protein L34P [K02914]
CL2_27920: LSU ribosomal protein L35P [K02916]
16S (CL2_R_32030): 16S ribosomal RNA [K01977]
23S (CL2_R_32020): 23S ribosomal RNA [K01980]
